Organism: Oryza alta
Source: MapMan bin assignment (PLAZA 5.0)

Molybdopterin sulfurase (4):
GWHGAZTO040038, GWHGAZTO040039, GWHGAZTO088812, GWHGAZTO088813

MapMan bin: Coenzyme metabolism > molybdenum cofactor biosynthesis > modification
Identifier: 7.1.4
Parent bin: Coenzyme metabolism > molybdenum cofactor biosynthesis
Child terms with annotated genes: Coenzyme metabolism > molybdenum cofactor biosynthesis > modification > molybdopterin sulfurase (ABA3) (4)
